One subsystem of AGORA2 Escherichia coli ERR2221222, a genome-scale metabolic model of Escherichia coli ERR2221222, version 2.01: 9 reactions and 14 genes.

- D-Glutamate ⇌ L-glutamate in the cytosol. glutamate racemase (EC 5.1.1.3), encoded by ERR2221222.contigs.RAST.CDS.905.
- 4-Aminobutanoate + 2-Oxoglutarate ⇌ L-glutamate + Succinic semialdehyde in the cytosol. 4-aminobutyrate transaminase (EC 2.6.1.19), encoded by ERR2221222.contigs.RAST.CDS.809.
- ATP + L-glutamate + Ammonium → ADP + L-glutamine + proton + hydrogenphosphate in the cytosol. Glutamine Synthetase (EC 6.3.1.2), encoded by ERR2221222.contigs.RAST.CDS.1443.
- L-glutamine + Water → L-glutamate + Ammonium in the cytosol. glutaminase (EC 1.4.1.13, 1.4.7.1, 3.5.1.2, 3.5.1.38, 4.3.3.6, 6.3.4.2, 6.3.5.2, 6.3.5.4, 6.3.5.5), encoded by ERR2221222.contigs.RAST.CDS.4381 or ERR2221222.contigs.RAST.CDS.2412.
- L-glutamate + proton → 4-Aminobutanoate + Carbon dioxide in the cytosol. Glutamate Decarboxylase (EC 4.1.1.15), encoded by ERR2221222.contigs.RAST.CDS.4352 or ERR2221222.contigs.RAST.CDS.1498 or ERR2221222.contigs.RAST.CDS.393 or ERR2221222.contigs.RAST.CDS.937.
- L-glutamate + Water + Nicotinamide adenine dinucleotide phosphate ⇌ 2-Oxoglutarate + proton + Nicotinamide adenine dinucleotide phosphate - reduced + Ammonium in the cytosol. glutamate dehydrogenase (NADP) (EC 1.4.1.4), encoded by ERR2221222.contigs.RAST.CDS.4591.
- 2 L-glutamate + Nicotinamide adenine dinucleotide phosphate ⇌ 2-Oxoglutarate + L-glutamine + proton + Nicotinamide adenine dinucleotide phosphate - reduced in the cytosol. L-Glutamate:NADP+ oxidoreductase (transaminating) (EC 1.4.1.13), encoded by (ERR2221222.contigs.RAST.CDS.782 or ERR2221222.contigs.RAST.CDS.1367) and ERR2221222.contigs.RAST.CDS.1366.
- 1-Pyrroline-5-carboxylate + 2 Water + Nicotinamide adenine dinucleotide → L-glutamate + proton + Nicotinamide adenine dinucleotide - reduced in the cytosol. 1-pyrroline-5-carboxylate dehydrogenase (EC 1.5.1.12), encoded by ERR2221222.contigs.RAST.CDS.590.
- L-Glutamate 5-semialdehyde + Water + Nicotinamide adenine dinucleotide → L-glutamate + 2 proton + Nicotinamide adenine dinucleotide - reduced in the cytosol. 1-pyrroline-5-carboxylate dehydrogenase (EC 1.5.1.12), encoded by ERR2221222.contigs.RAST.CDS.590.

Genes: ERR2221222.contigs.RAST.CDS.809, ERR2221222.contigs.RAST.CDS.1443, ERR2221222.contigs.RAST.CDS.4352, ERR2221222.contigs.RAST.CDS.1498, ERR2221222.contigs.RAST.CDS.393, ERR2221222.contigs.RAST.CDS.937, ERR2221222.contigs.RAST.CDS.4591, ERR2221222.contigs.RAST.CDS.4381, ERR2221222.contigs.RAST.CDS.2412, ERR2221222.contigs.RAST.CDS.782, ERR2221222.contigs.RAST.CDS.1367, ERR2221222.contigs.RAST.CDS.1366, ERR2221222.contigs.RAST.CDS.905, ERR2221222.contigs.RAST.CDS.590

Subsystem: Glutamate metabolism